Aminoacyl-tRNA biosynthesis - Streptomyces deccanensis
KEGG pathway sdec00970
Organism: Streptomyces deccanensis (Prokaryotes > Bacteria > Actinomycetota > Streptomyces)
Genes are placed on KEGG's reference pathway by orthology. The organism may not use every step.
Class: Genetic Information Processing > Translation

Reactions:
* L-Tyrosine => L-Tyrosyl-tRNA(Tyr). ATP + L-Tyrosine + tRNA(Tyr) <=> AMP + Diphosphate + L-Tyrosyl-tRNA(Tyr) (R02918, EC 6.1.1.1). Catalysed by tyrosyl-tRNA synthetase: tyrS (L3078_10505).
* L-Alanine => L-Alanyl-tRNA. ATP + L-Alanine + tRNA(Ala) <=> AMP + Diphosphate + L-Alanyl-tRNA (R03038, EC 6.1.1.7). Catalysed by alanyl-tRNA synthetase: alaS (L3078_08525).
* L-Arginine => L-Arginyl-tRNA(Arg). ATP + L-Arginine + tRNA(Arg) <=> AMP + Diphosphate + L-Arginyl-tRNA(Arg) (R03646, EC 6.1.1.19). Catalysed by arginyl-tRNA synthetase: argS (L3078_27055), L3078_31150.
* L-Asparaginyl-tRNA(Asn) => L-Aspartyl-tRNA(Asn). L-Asparaginyl-tRNA(Asn) + L-Glutamate + Orthophosphate + ADP <=> L-Aspartyl-tRNA(Asn) + L-Glutamine + ATP + H2O (R04212, EC 6.3.5.6). Catalysed by aspartyl-tRNA(Asn)/glutamyl-tRNA(Gln) amidotransferase subunit A: L3078_17140, gatA (L3078_32000); aspartyl-tRNA(Asn)/glutamyl-tRNA(Gln) amidotransferase subunit B: gatB (L3078_32010); aspartyl-tRNA(Asn)/glutamyl-tRNA(Gln) amidotransferase subunit C: gatC (L3078_31995).
* L-Cysteine => L-Cysteinyl-tRNA(Cys). ATP + L-Cysteine + tRNA(Cys) <=> AMP + Diphosphate + L-Cysteinyl-tRNA(Cys) (R03650, EC 6.1.1.16). Catalysed by cysteinyl-tRNA synthetase: cysS (L3078_20975).
* Glutaminyl-tRNA => L-Glutamyl-tRNA(Gln). Glutaminyl-tRNA + L-Glutamate + Orthophosphate + ADP <=> L-Glutamyl-tRNA(Gln) + L-Glutamine + ATP + H2O (R03905, EC 6.3.5.7). Catalysed by aspartyl-tRNA(Asn)/glutamyl-tRNA(Gln) amidotransferase subunit A: L3078_17140, gatA; aspartyl-tRNA(Asn)/glutamyl-tRNA(Gln) amidotransferase subunit B: gatB; aspartyl-tRNA(Asn)/glutamyl-tRNA(Gln) amidotransferase subunit C: gatC.
* Glycine => Glycyl-tRNA(Gly). ATP + Glycine + tRNA(Gly) <=> AMP + Diphosphate + Glycyl-tRNA(Gly) (R03654, EC 6.1.1.14). Catalysed by glycyl-tRNA synthetase: L3078_15070.
* L-Histidine => L-Histidyl-tRNA(His). ATP + L-Histidine + tRNA(His) <=> AMP + Diphosphate + L-Histidyl-tRNA(His) (R03655, EC 6.1.1.21). Catalysed by histidyl-tRNA synthetase: hisS (L3078_08555).
* L-Isoleucine => L-Isoleucyl-tRNA(Ile). ATP + L-Isoleucine + tRNA(Ile) <=> AMP + Diphosphate + L-Isoleucyl-tRNA(Ile) (R03656, EC 6.1.1.5). Catalysed by isoleucyl-tRNA synthetase: ileS (L3078_12225).
* L-Leucine => L-Leucyl-tRNA. ATP + L-Leucine + tRNA(Leu) <=> AMP + Diphosphate + L-Leucyl-tRNA (R03657, EC 6.1.1.4). Catalysed by leucyl-tRNA synthetase: leuS (L3078_15565).
* L-Lysine => L-Lysyl-tRNA. ATP + L-Lysine + tRNA(Lys) <=> AMP + Diphosphate + L-Lysyl-tRNA (R03658, EC 6.1.1.6). Catalysed by lysyl-tRNA synthetase, class I: lysS (L3078_27060); lysyl-tRNA synthetase, class II: L3078_26660.
* L-Methionine => L-Methionyl-tRNA. ATP + L-Methionine + tRNA(Met) <=> AMP + Diphosphate + L-Methionyl-tRNA (R03659, EC 6.1.1.10). Catalysed by methionyl-tRNA synthetase: metG (L3078_23490).
* L-Methionyl-tRNA + 10-Formyltetrahydrofolate <=> Tetrahydrofolate + N-Formylmethionyl-tRNA (R03940, EC 2.1.2.9). Catalysed by methionyl-tRNA formyltransferase: L3078_02355, fmt (L3078_08380).
* L-Phenylalanine => L-Phenylalanyl-tRNA(Phe). ATP + L-Phenylalanine + tRNA(Phe) <=> AMP + Diphosphate + L-Phenylalanyl-tRNA(Phe) (R03660, EC 6.1.1.20). Catalysed by phenylalanyl-tRNA synthetase alpha chain: pheS (L3078_09065); phenylalanyl-tRNA synthetase beta chain: pheT (L3078_09060).
* L-Proline => L-Prolyl-tRNA(Pro). ATP + L-Proline + tRNA(Pro) <=> AMP + Diphosphate + L-Prolyl-tRNA(Pro) (R03661, EC 6.1.1.15). Catalysed by prolyl-tRNA synthetase: proS (L3078_32480), L3078_32910.
* L-Serine => L-Seryl-tRNA(Ser). ATP + L-Serine + tRNA(Ser) <=> AMP + Diphosphate + L-Seryl-tRNA(Ser) (R03662, EC 6.1.1.11). Catalysed by seryl-tRNA synthetase: serS (L3078_22605).
* L-Threonine => L-Threonyl-tRNA(Thr). ATP + L-Threonine + tRNA(Thr) <=> AMP + Diphosphate + L-Threonyl-tRNA(Thr) (R03663, EC 6.1.1.3). Catalysed by threonyl-tRNA synthetase: thrS (L3078_08670).
* L-Tryptophan => L-Tryptophanyl-tRNA(Trp). ATP + L-Tryptophan + tRNA(Trp) <=> AMP + Diphosphate + L-Tryptophanyl-tRNA(Trp) (R03664, EC 6.1.1.2). Catalysed by tryptophanyl-tRNA synthetase: trpS (L3078_26915), trpS (L3078_28850).
* L-Valine => L-Valyl-tRNA(Val). ATP + L-Valine + tRNA(Val) <=> AMP + Diphosphate + L-Valyl-tRNA(Val) (R03665, EC 6.1.1.9). Catalysed by valyl-tRNA synthetase: L3078_15755.
* L-Aspartate => L-Aspartyl-tRNA(Asp). tRNA(Asp) + L-Aspartate + ATP <=> L-Aspartyl-tRNA(Asp) + Diphosphate + AMP (R05577, EC 6.1.1.12). Catalysed by aspartyl-tRNA synthetase: aspS (L3078_23395).
* L-Glutamate => L-Glutamyl-tRNA(Glu). tRNA(Glu) + L-Glutamate + ATP <=> L-Glutamyl-tRNA(Glu) + Diphosphate + AMP (R05578, EC 6.1.1.17). Catalysed by glutamyl-tRNA synthetase: gltX (L3078_32240).
* L-Serine => L-Seryl-tRNA(Sec). ATP + L-Serine + tRNA(Sec) <=> AMP + Diphosphate + L-Seryl-tRNA(Sec) (R08218, EC 6.1.1.11). Catalysed by seryl-tRNA synthetase: serS.

Other genes on the map:
* L3078_19310: tRNA-Ala [K14218]
* L3078_23075: tRNA-Ala [K14218]
* L3078_15580: tRNA-Ala [K14218]
* L3078_16145: tRNA-Arg [K14219]
* L3078_31140: tRNA-Arg [K14219]
* L3078_19510: tRNA-Arg [K14219]
* L3078_22305: tRNA-Arg [K14219]
* L3078_14785: tRNA-Asn [K14220]
* L3078_14780: tRNA-Asn [K14220]
* L3078_21840: tRNA-Asp [K14221]
* L3078_21860: tRNA-Asp [K14221]
* L3078_08785: tRNA-Cys [K14222]
* L3078_17800: tRNA-Cys [K14222]
* L3078_32250: tRNA-Gln [K14223]
* L3078_32265: tRNA-Gln [K14223]
* L3078_18930: tRNA-Gln [K14223]
* L3078_32255: tRNA-Glu [K14224]
* L3078_32260: tRNA-Glu [K14224]
* L3078_32270: tRNA-Glu [K14224]
* L3078_21835: tRNA-Glu [K14224]
* L3078_15790: tRNA-Gly [K14225]
* L3078_25345: tRNA-Gly [K14225]
* L3078_08780: tRNA-Gly [K14225]
* L3078_21940: tRNA-Gly [K14225]
* L3078_21965: tRNA-Gly [K14225]
* L3078_21935: tRNA-Gly [K14225]
* L3078_16940: tRNA-His [K14226]
* L3078_23045: tRNA-Ile [K14227]
* L3078_09600: tRNA-Leu [K14228]
* L3078_38130: tRNA-Leu [K14228]
* L3078_23160: tRNA-Leu [K14228]
* L3078_18765: tRNA-Leu [K14228]
* L3078_11850: tRNA-Leu [K14228]
* L3078_17565: tRNA-Leu [K14228]
* L3078_21805: tRNA-Lys [K14229]
* L3078_17105: tRNA-Lys [K14229]
* L3078_17175: tRNA-Lys [K14229]
* L3078_17220: tRNA-Lys [K14229]
* L3078_21715: tRNA-Met [K14230]
* L3078_27925: tRNA-Met [K14230]
* L3078_30500: tRNA-Met [K14230]
* L3078_30510: tRNA-Met [K14230]
* L3078_14775: tRNA-Ile [K14230]
* L3078_21845: tRNA-Phe [K14231]
* L3078_39170: tRNA-Pro [K14232]
* L3078_39405: tRNA-Pro [K14232]
* L3078_39500: tRNA-Pro [K14232]
* L3078_26050: tRNA-Pro [K14232]
* L3078_15785: tRNA-Pro [K14232]
* L3078_22000: tRNA-Ser [K14233]
* L3078_22475: tRNA-Ser [K14233]
* L3078_22135: tRNA-Ser [K14233]
* L3078_22310: tRNA-Ser [K14233]
* L3078_22615: tRNA-Ser [K14233]
* L3078_27920: tRNA-Thr [K14234]
* L3078_33150: tRNA-Thr [K14234]
* L3078_26280: tRNA-Thr [K14234]
* L3078_27960: tRNA-Trp [K14235]
* L3078_27895: tRNA-Tyr [K14236]
* L3078_08790: tRNA-Val [K14237]
* L3078_08795: tRNA-Val [K14237]
* L3078_08800: tRNA-Val [K14237]
* L3078_08690: tRNA-Val [K14237]
* L3078_08730: tRNA-Val [K14237]
* L3078_13965: tRNA-Val [K14237]
